# Folate biosynthesis - Brachyistius frenatus (kelp perch)
KEGG pathway bfre00790
Organism: Brachyistius frenatus (kelp perch) (Eukaryotes > Animals > Fishes > other Teleostei)
The steps and any description are KEGG's general ones. This genome's genes are matched to them by orthology.
Class: Metabolism > Metabolism of cofactors and vitamins

[Tetrahydrobiopterin biosynthesis, GTP => BH4 (module M00842, complete in this genome)]
1) GTP => Formamidopyrimidine nucleoside triphosphate. GTP + H2O <=> Formamidopyrimidine nucleoside triphosphate (R00428, EC 3.5.4.16). Catalysed by GTP cyclohydrolase IA: gch1 (138624848), gch2 (138629418).
2) Formamidopyrimidine nucleoside triphosphate => 2,5-Diaminopyrimidine nucleoside triphosphate. Formamidopyrimidine nucleoside triphosphate + H2O <=> 2,5-Diaminopyrimidine nucleoside triphosphate + Formate (R05046, EC 3.5.4.16). Catalysed by GTP cyclohydrolase IA: gch1, gch2.
3) 2,5-Diaminopyrimidine nucleoside triphosphate <=> 2,5-Diamino-6-(5'-triphosphoryl-3',4'-trihydroxy-2'-oxopentyl)-amino-4-oxopyrimidine (R05048, EC 3.5.4.16). Catalysed by GTP cyclohydrolase IA: gch1, gch2.
4) 2,5-Diamino-6-(5'-triphosphoryl-3',4'-trihydroxy-2'-oxopentyl)-amino-4-oxopyrimidine => 7,8-Dihydroneopterin 3'-triphosphate. 7,8-Dihydroneopterin 3'-triphosphate + H2O <=> 2,5-Diamino-6-(5'-triphosphoryl-3',4'-trihydroxy-2'-oxopentyl)-amino-4-oxopyrimidine (R04639, EC 3.5.4.16). Catalysed by GTP cyclohydrolase IA: gch1, gch2.
5) 7,8-Dihydroneopterin 3'-triphosphate => 6-Pyruvoyltetrahydropterin. 7,8-Dihydroneopterin 3'-triphosphate <=> 6-Pyruvoyltetrahydropterin + Triphosphate (R04286, EC 4.2.3.12). Catalysed by 6-pyruvoyltetrahydropterin/6-carboxytetrahydropterin synthase: pts (138626868).
6) 6-Pyruvoyltetrahydropterin => Tetrahydrobiopterin. Tetrahydrobiopterin + 2 NADP+ <=> 6-Pyruvoyltetrahydropterin + 2 NADPH + 2 H+ (R08208, EC 1.1.1.153). Catalysed by sepiapterin reductase: spra (138614584), sprb (138621356).

[Molybdenum cofactor biosynthesis, GTP => molybdenum cofactor (module M00880, complete in this genome)]
1) GTP => (8S)-3',8-Cyclo-7,8-dihydroguanosine 5'-triphosphate. GTP + S-Adenosyl-L-methionine + Reduced acceptor <=> (8S)-3',8-Cyclo-7,8-dihydroguanosine 5'-triphosphate + 5'-Deoxyadenosine + L-Methionine + Acceptor (R09394, EC 4.1.99.22). Catalysed by GTP 3',8-cyclase / cyclic pyranopterin monophosphate synthase: mocs1 (138635007).
2) (8S)-3',8-Cyclo-7,8-dihydroguanosine 5'-triphosphate => Precursor Z. (8S)-3',8-Cyclo-7,8-dihydroguanosine 5'-triphosphate + H2O <=> Precursor Z + Diphosphate (R11372, EC 4.6.1.17). Catalysed by GTP 3',8-cyclase / cyclic pyranopterin monophosphate synthase: mocs1.
3) Precursor Z => Molybdopterin. Precursor Z + 2 Thiocarboxy-[sulfur-carrier protein] <=> Molybdopterin + 2 Sulfur-carrier protein (R09395, EC 2.8.1.12). Catalysed by molybdopterin synthase catalytic subunit: 138622269.
4) Molybdopterin => Adenylated molybdopterin. ATP + Molybdopterin <=> Diphosphate + Adenylated molybdopterin (R09726, EC 2.7.7.75). Catalysed by gephyrin: gphnb (138626716), gphna (138632120).
5) Adenylated molybdopterin => Molybdoenzyme molybdenum cofactor. Adenylated molybdopterin + Molybdate <=> Molybdoenzyme molybdenum cofactor + AMP + H2O (R09735, EC 2.10.1.1). Catalysed by gephyrin: gphnb, gphna.

[Tetrahydrofolate biosynthesis, GTP => THF (module M00126, partly present)]
1) GTP => Formamidopyrimidine nucleoside triphosphate. Reaction R00428 (gch1, gch2), as in step 1 of module M00842.
2) Formamidopyrimidine nucleoside triphosphate => 2,5-Diaminopyrimidine nucleoside triphosphate. Reaction R05046 (gch1, gch2), as in step 2 of module M00842.
3) 2,5-Diaminopyrimidine nucleoside triphosphate => 2,5-Diamino-6-(5'-triphosphoryl-3',4'-trihydroxy-2'-oxopentyl)-amino-4-oxopyrimidine. Reaction R05048 (gch1, gch2), as in step 3 of module M00842.
4) 2,5-Diamino-6-(5'-triphosphoryl-3',4'-trihydroxy-2'-oxopentyl)-amino-4-oxopyrimidine => 7,8-Dihydroneopterin 3'-triphosphate. Reaction R04639 (gch1, gch2), as in step 4 of module M00842.
5) 7,8-Dihydroneopterin 3'-triphosphate => Dihydroneopterin phosphate. Reaction R04638. No gene is listed for this step.
6) Dihydroneopterin phosphate => 7,8-Dihydroneopterin. Reaction R04621. No gene is listed for this step.
* Alternative to steps 5-6: 7,8-Dihydroneopterin 3'-triphosphate => 7,8-Dihydroneopterin. 7,8-Dihydroneopterin 3'-triphosphate + 3 H2O <=> 7,8-Dihydroneopterin + 3 Orthophosphate (R04620, EC 3.1.3.1). Catalysed by alkaline phosphatase: alp3 (138616556), alpi.1 (138622993), alpi.2 (138622994), alpl (138628301).
7) 7,8-Dihydroneopterin => 6-(Hydroxymethyl)-7,8-dihydropterin. Reaction R03504. No gene is listed for this step.
8) 6-(Hydroxymethyl)-7,8-dihydropterin => 6-Hydroxymethyl-7,8-dihydropterin diphosphate. Reaction R03503. No gene is listed for this step.
9) From the product of step 7: 6-(Hydroxymethyl)-7,8-dihydropterin => Dihydropteroate. Reaction R03066. No gene is listed for this step.
10) From the product of step 8: 6-Hydroxymethyl-7,8-dihydropterin diphosphate => Dihydropteroate. Reaction R03067. No gene is listed for this step.
11) Dihydropteroate => Dihydrofolate. ATP + Dihydropteroate + L-Glutamate <=> ADP + Orthophosphate + Dihydrofolate (R02237, EC 6.3.2.17). Catalysed by folylpolyglutamate synthase: 138633697, fpgs (138634811).
12) Dihydrofolate <=> Tetrahydrofolate. Tetrahydrofolate + NAD+ <=> Dihydrofolate + NADH + H+ (R00936, EC 1.5.1.3). Catalysed by dihydrofolate reductase: 138624760, dhfr (138636783). Alternatively: Tetrahydrofolate + NADP+ <=> Dihydrofolate + NADPH + H+ (R00939, EC 1.5.1.3). Catalysed by dihydrofolate reductase: 138624760, dhfr.

[Further reactions]
* 7,8-Dihydroneopterin 3'-triphosphate => 6-Carboxy-5,6,7,8-tetrahydropterin. 7,8-Dihydroneopterin 3'-triphosphate + H2O <=> 6-Carboxy-5,6,7,8-tetrahydropterin + Acetaldehyde + Triphosphate (R09959, EC 4.1.2.50). Catalysed by 6-pyruvoyltetrahydropterin/6-carboxytetrahydropterin synthase: pts.
* Dihydrofolate <=> Folate. Dihydrofolate + NAD+ <=> Folate + NADH + H+ (R02235, EC 1.5.1.3). Catalysed by dihydrofolate reductase: 138624760, dhfr.
* Folate => Tetrahydrofolate. Tetrahydrofolate + 2 NAD+ <=> Folate + 2 NADH + 2 H+ (R00937, EC 1.5.1.3). Catalysed by dihydrofolate reductase: 138624760, dhfr.
* Tetrahydrofolate <=> THF-L-glutamate. ATP + Tetrahydrofolate + L-Glutamate <=> ADP + Orthophosphate + THF-L-glutamate (R00942, EC 6.3.2.17). Catalysed by folylpolyglutamate synthase: 138633697, fpgs.
* Folate => Tetrahydrofolate. Tetrahydrofolate + 2 NADP+ <=> Folate + 2 NADPH + 2 H+ (R00940, EC 1.5.1.3). Catalysed by dihydrofolate reductase: 138624760, dhfr.
* Dihydrofolate <=> Folate. Dihydrofolate + NADP+ <=> Folate + NADPH + H+ (R02236, EC 1.5.1.3). Catalysed by dihydrofolate reductase: 138624760, dhfr.
* 6-Pyruvoyltetrahydropterin => 6-Lactoyl-5,6,7,8-tetrahydropterin. 6-Lactoyl-5,6,7,8-tetrahydropterin + NADP+ <=> 6-Pyruvoyltetrahydropterin + NADPH + H+ (R04285, EC 1.1.1.21). Catalysed by aldehyde reductase: 138627130.
* 6-Lactoyl-5,6,7,8-tetrahydropterin => Tetrahydrobiopterin. Tetrahydrobiopterin + NADP+ <=> 6-Lactoyl-5,6,7,8-tetrahydropterin + NADPH + H+ (R01813, EC 1.1.1.153). Catalysed by sepiapterin reductase: spra, sprb.
* Tetrahydrobiopterin => 4a-Hydroxytetrahydrobiopterin. L-Phenylalanine + Tetrahydrobiopterin + Oxygen <=> L-Tyrosine + 4a-Hydroxytetrahydrobiopterin (R07211, EC 1.14.16.1). Catalysed by phenylalanine-4-hydroxylase: pah (138621988).
* 4a-Hydroxytetrahydrobiopterin => Dihydrobiopterin. 4a-Hydroxytetrahydrobiopterin <=> Dihydrobiopterin + H2O (R04734, EC 4.2.1.96). Catalysed by 4a-hydroxytetrahydrobiopterin dehydratase: pcbd1 (138616011), 138632271.
* Dihydrobiopterin <=> Tetrahydrobiopterin. Dihydrobiopterin + NADH + H+ <=> Tetrahydrobiopterin + NAD+ (R01793, EC 1.5.1.34). Catalysed by dihydropteridine reductase: qdpra (138622724).
* Tetrahydrobiopterin => 4a-Hydroxytetrahydrobiopterin. L-Tyrosine + Tetrahydrobiopterin + Oxygen <=> 3,4-Dihydroxy-L-phenylalanine + 4a-Hydroxytetrahydrobiopterin (R07212, EC 1.14.16.2). Catalysed by tyrosine 3-monooxygenase: th2 (138621989), th (138622797).
* Tetrahydrobiopterin => 4a-Hydroxytetrahydrobiopterin. L-Tryptophan + Tetrahydrobiopterin + Oxygen <=> 5-Hydroxy-L-tryptophan + 4a-Hydroxytetrahydrobiopterin (R07213, EC 1.14.16.4). Catalysed by tryptophan 5-monooxygenase: tph1a (138626534), tph2 (138631761).
* Dihydrobiopterin <=> Tetrahydrobiopterin. Dihydrobiopterin + NADPH + H+ <=> Tetrahydrobiopterin + NADP+ (R01794, EC 1.5.1.34). Catalysed by dihydropteridine reductase: qdpra.
* 7,8-Dihydrobiopterin => Tetrahydrobiopterin. Tetrahydrobiopterin + NADP+ <=> 7,8-Dihydrobiopterin + NADPH + H+ (R11765, EC 1.5.1.3). Catalysed by dihydrofolate reductase: 138624760, dhfr.
* Sepiapterin => 7,8-Dihydrobiopterin. 7,8-Dihydrobiopterin + NADP+ <=> Sepiapterin + NADPH + H+ (R02975, EC 1.1.1.153). Catalysed by sepiapterin reductase: spra, sprb.
* 6-Pyruvoyltetrahydropterin => 6-(1'-Hydroxy-2'-oxopropyl)-tetrahydropterin. 6-(1'-Hydroxy-2'-oxopropyl)-tetrahydropterin + NADP+ <=> 6-Pyruvoyltetrahydropterin + NADPH + H+ (R11763, EC 1.1.1.153). Catalysed by sepiapterin reductase: spra, sprb.
* 6-(1'-Hydroxy-2'-oxopropyl)-tetrahydropterin => Tetrahydrobiopterin. Tetrahydrobiopterin + NADP+ <=> 6-(1'-Hydroxy-2'-oxopropyl)-tetrahydropterin + NADPH + H+ (R11764, EC 1.1.1.21). Catalysed by aldehyde reductase: 138627130.
* Molybdoenzyme molybdenum cofactor => Thio-molybdenum cofactor. Molybdoenzyme molybdenum cofactor + L-Cysteine + Reduced acceptor + H+ <=> Thio-molybdenum cofactor + L-Alanine + H2O + Acceptor (R11583, EC 2.8.1.9). Catalysed by molybdenum cofactor sulfurtransferase: mocos (138615995).
* THF-polyglutamate <=> THF-polyglutamate. ATP + THF-polyglutamate(n) + L-Glutamate <=> ADP + Orthophosphate + THF-polyglutamate(n+1) (R04241, EC 6.3.2.17). Catalysed by folylpolyglutamate synthase: 138633697, fpgs.
* THF-polyglutamate => Tetrahydrofolate. THF-polyglutamate + (n-1) H2O <=> Tetrahydrofolate + (n-1) L-Glutamate (R04242, EC 3.4.19.9). Catalysed by gamma-glutamyl hydrolase: gghl (138621374).

[Modules complete in this genome]
* Tetrahydrobiopterin biosynthesis, GTP => BH4 (M00842)
* Molybdenum cofactor biosynthesis, GTP => molybdenum cofactor (M00880)
